A KEGG organism pathway
Organism: Corynebacterium marinum (Prokaryotes > Bacteria > Actinomycetota > Corynebacterium)
Derived from the reference map by orthology, which does not show that the pathway is active here.

[Interactions and regulation (reference wiring, genes placed by orthology)]
  Orthophosphate is linked to senX3 (relation type not given).
  senX3 activates regX3 by phosphorylation.
  regX3 induces expression of pstS3 and senX3.
  B840_03425 [mprB] activates mprA by phosphorylation.
  mprA induces expression of B840_03430 [pepD].
  mtrB activates mtrA by phosphorylation.
  mtrA induces expression of dnaA.
  glnD activates glnK.

[Genes]
  pld (B840_11795): Phospholipase D [K01113; EC 3.1.3.1]
  senX3 (B840_01485): Signal-transduction histidine kinase senX3 [K07768; EC 2.7.13.3]
  regX3 (B840_01490): Sensory transduction protein regX3 [K07776]
  pstS3 (B840_10545): Phosphate-binding protein PstS 3 [K02040]
  ctaA (B840_06550): cytochrome oxidase assembly protein [K02259; EC 1.17.99.9]
  B840_03425: signal transduction histidine-protein kinase/phosphatase MprB [K07653; EC 2.7.13.3]
  mprA (B840_03420): Response regulator MprA [K07669]
  B840_03430: hypothetical protein [K08372; EC 3.4.21.-]
  mtrB (B840_02730): Sensor histidine kinase MtrB [K07654; EC 2.7.13.3]
  mtrA (B840_02725): DNA-binding response regulator MtrA [K07670]
  dnaA (B840_00005): Chromosomal replication initiator protein DnaA [K02313]
  citE (B840_03370): Citrate lyase subunit beta-like protein [K01644; EC 4.1.3.34]
  B840_11155: NAD-dependent malic enzyme [K00027; EC 1.1.1.38]
  B840_03200: NAD-dependent malic enzyme [K00027; EC 1.1.1.38]
  narG (B840_04970): Nitrate reductase alpha chain [K00370; EC 1.7.5.1, 1.7.99.-]
  narH (B840_04965): Nitrate reductase beta chain [K00371; EC 1.7.5.1, 1.7.99.-]
  B840_04955: nitrate reductase gamma subunit [K00374; EC 1.7.5.1, 1.7.99.-]
  B840_04960: hypothetical protein [K00373]
  B840_01200: Putative conjugal transfer protein [K02283; EC 7.4.2.8]
  B840_01205: hypothetical protein [K12510]
  glnD (B840_07950): [Protein-PII] uridylyltransferase [K00990; EC 2.7.7.59]
  glnK (B840_07955): nitrogen regulatory protein P-II [K04751]
  glnA1 (B840_08585): Glutamine synthetase [K01915; EC 6.3.1.2]
  glnA2 (B840_08630): Glutamine synthetase 1 [K01915; EC 6.3.1.2]
  glnA3 (B840_08710): glutamine synthetase [K01915; EC 6.3.1.2]
  phbA (B840_09615): Acetyl-CoA acetyltransferase [K00626; EC 2.3.1.9]
  crp (B840_01150): cAMP receptor protein [K10914]
  glsA (B840_10095): Glutaminase [K01425; EC 3.5.1.2]
  ptpA (B840_08770): low molecular weight protein-tyrosine-phosphatase [K25307; EC 3.1.3.48]

The pathway described above: Two-component system - Corynebacterium marinum
KEGG pathway cmq02020
Class: Environmental Information Processing > Signal transduction
